A KEGG organism pathway
Organism: Lysinibacillus sp. B2A1 (Prokaryotes > Bacteria > Bacilli > Lysinibacillus)
Derived from the reference map by orthology, which does not show that the pathway is active here.

## Reaction sequence 1 (genes listed for only part of it)
(1) L-Aspartate => 4-Phospho-L-aspartate. ATP + L-Aspartate <=> ADP + 4-Phospho-L-aspartate (R00480, EC 2.7.2.4). Catalysed by aspartate kinase: C3943_10640, C3943_18620.
(2) 4-Phospho-L-aspartate => L-Aspartate 4-semialdehyde. L-Aspartate 4-semialdehyde + Orthophosphate + NADP+ <=> 4-Phospho-L-aspartate + NADPH + H+ (R02291, EC 1.2.1.11). Catalysed by aspartate-semialdehyde dehydrogenase: C3943_06435.
(3) L-Aspartate 4-semialdehyde <=> L-Homoserine. L-Homoserine + NAD+ <=> L-Aspartate 4-semialdehyde + NADH + H+ (R01773, EC 1.1.1.3). Catalysed by homoserine dehydrogenase: C3943_02580. Alternatively: L-Homoserine + NADP+ <=> L-Aspartate 4-semialdehyde + NADPH + H+ (R01775, EC 1.1.1.3). Catalysed by homoserine dehydrogenase: C3943_02580.
(4) L-Homoserine <=> O-Succinyl-L-homoserine. Succinyl-CoA + L-Homoserine <=> CoA + O-Succinyl-L-homoserine (R01777, EC 2.3.1.46). Catalysed by homoserine O-acetyltransferase/O-succinyltransferase: C3943_15030.
(5) O-Succinyl-L-homoserine => L-Cystathionine. O-Succinyl-L-homoserine + L-Cysteine <=> L-Cystathionine + Succinate (R03260, EC 2.5.1.48). Catalysed by cystathionine gamma-synthase: C3943_14615.
(6) From the product of step 3: L-Homoserine => O-Phospho-L-homoserine. ATP + L-Homoserine <=> ADP + O-Phospho-L-homoserine (R01771, EC 2.7.1.39). Catalysed by homoserine kinase: C3943_24575.
(7) O-Phospho-L-homoserine => L-Cystathionine. Reaction R13363. No gene is listed for this step.
(8) L-Cystathionine => L-Homocysteine. L-Cystathionine + H2O <=> L-Homocysteine + Ammonia + Pyruvate (R01286, EC 4.4.1.13). Catalysed by cysteine-S-conjugate beta-lyase: C3943_14610; cysteine-S-conjugate beta-lyase: C3943_20985.
(9) L-Homocysteine => L-Methionine. 5-Methyltetrahydrofolate + L-Homocysteine <=> Tetrahydrofolate + L-Methionine (R00946, EC 2.1.1.13). Catalysed by 5-methyltetrahydrofolate--homocysteine methyltransferase: metH (C3943_23950); methionine synthase / methylenetetrahydrofolate reductase (NADH): C3943_23955. Alternatively: 5-Methyltetrahydropteroyltri-L-glutamate + L-Homocysteine <=> Tetrahydropteroyltri-L-glutamate + L-Methionine (R04405, EC 2.1.1.14). Catalysed by 5-methyltetrahydropteroyltriglutamate--homocysteine methyltransferase: metE (C3943_16415).

## Reaction sequence 2
(1) L-Serine <=> O-Acetyl-L-serine. L-Serine + Acetyl-CoA <=> O-Acetyl-L-serine + CoA (R00586, EC 2.3.1.30). Catalysed by serine O-acetyltransferase: cysE (C3943_26260), C3943_26275.
(2) O-Acetyl-L-serine + Hydrogen sulfide => L-Cysteine. O-Acetyl-L-serine + Hydrogen sulfide <=> L-Cysteine + Acetate (R00897, EC 2.5.1.47). Catalysed by cysteine synthase: cysK (C3943_00655), C3943_12245.

## Reaction sequence 3 (genes listed for only part of it)
(1) L-Methionine => S-Adenosyl-L-methionine. Orthophosphate + Diphosphate + S-Adenosyl-L-methionine <=> ATP + L-Methionine + H2O (R00177, EC 2.5.1.6). Catalysed by S-adenosylmethionine synthetase: C3943_20470.
(2) S-Adenosyl-L-methionine => S-Adenosyl-L-homocysteine. Reaction R10404. No gene is listed for this step.
(3) S-Adenosyl-L-homocysteine => S-Ribosyl-L-homocysteine. S-Adenosyl-L-homocysteine + H2O <=> S-Ribosyl-L-homocysteine + Adenine (R00194, EC 3.2.2.9). Catalysed by adenosylhomocysteine nucleosidase: C3943_11885.
(4) S-Ribosyl-L-homocysteine => L-Homocysteine. S-Ribosyl-L-homocysteine <=> (S)-4,5-Dihydroxypentane-2,3-dione + L-Homocysteine (R01291, EC 4.4.1.21). Catalysed by S-ribosylhomocysteine lyase: C3943_07100.
(5) L-Homocysteine => L-Cystathionine. Reaction R10305. No gene is listed for this step.
(6) L-Cystathionine <=> L-Cysteine. Reaction R01001. No gene is listed for this step.

## Further reactions
* 5'-Methylthioadenosine => 5-Methylthio-D-ribose. 5'-Methylthioadenosine + H2O <=> Adenine + 5-Methylthio-D-ribose (R01401, EC 3.2.2.9). Catalysed by adenosylhomocysteine nucleosidase: C3943_11885.
* 5'-Methylthioadenosine => S-Methyl-5-thio-D-ribose 1-phosphate. 5'-Methylthioadenosine + Orthophosphate <=> Adenine + S-Methyl-5-thio-D-ribose 1-phosphate (R01402, EC 2.4.2.28). Catalysed by purine-nucleoside/S-methyl-5'-thioadenosine phosphorylase / adenosine deaminase: pgeF (C3943_08845).
* 2-Hydroxy-3-keto-5-methylthiopentenyl-1-phosphate => 1,2-Dihydroxy-5-(methylthio)pent-1-en-3-one. 2-Hydroxy-3-keto-5-methylthiopentenyl-1-phosphate + H2O <=> 1,2-Dihydroxy-5-(methylthio)pent-1-en-3-one + Orthophosphate (R07394, EC 3.1.3.87). Catalysed by 2-hydroxy-3-keto-5-methylthiopentenyl-1-phosphate phosphatase: C3943_24580.
* 4-Methylthio-2-oxobutanoic acid <=> L-Methionine. L-Glutamine + 4-Methylthio-2-oxobutanoic acid <=> 2-Oxoglutaramate + L-Methionine (R12507, EC 2.6.1.117). Catalysed by L-glutamine---4-(methylsulfanyl)-2-oxobutanoate aminotransferase: C3943_02960.
* S-Adenosyl-L-methionine => S-Adenosyl-L-homocysteine. S-Adenosyl-L-methionine + DNA cytosine <=> S-Adenosyl-L-homocysteine + 5-Methylcytosine in DNA (R04858, EC 2.1.1.37). Catalysed by DNA (cytosine-5)-methyltransferase 1: C3943_07485, C3943_07800, C3943_21740.
* Methanethiol => L-Methionine. O-Acetyl-L-homoserine + Methanethiol <=> L-Methionine + Acetate (R00651, EC 2.5.1.49). Catalysed by O-acetylhomoserine (thiol)-lyase: C3943_02565.
* L-Homoserine => O-Acetyl-L-homoserine. Acetyl-CoA + L-Homoserine <=> CoA + O-Acetyl-L-homoserine (R01776, EC 2.3.1.31). Catalysed by homoserine O-acetyltransferase/O-succinyltransferase: C3943_15030.
* O-Acetyl-L-homoserine => L-Homocysteine. O-Acetyl-L-homoserine + Hydrogen sulfide <=> L-Homocysteine + Acetate (R01287, EC 2.5.1.49). Catalysed by O-acetylhomoserine (thiol)-lyase: C3943_02565.
* O-Acetyl-L-homoserine => L-Homocysteine. O-Acetyl-L-homoserine + Thiosulfate + Thioredoxin + H+ <=> L-Homocysteine + Sulfite + Thioredoxin disulfide + Acetate (R02026). Catalysed by cystathionine gamma-synthase: C3943_14615; O-acetylhomoserine (thiol)-lyase: C3943_02565.
* O-Acetyl-L-homoserine => L-Cystathionine. O-Acetyl-L-homoserine + L-Cysteine <=> L-Cystathionine + Acetate (R03217, EC 2.5.1.48). Catalysed by cystathionine gamma-synthase: C3943_14615.
* O-Succinyl-L-homoserine => 2-Oxobutanoate. O-Succinyl-L-homoserine + H2O <=> 2-Oxobutanoate + Succinate + Ammonia (R00999, EC 2.5.1.48). Catalysed by cystathionine gamma-synthase: C3943_14615.
* O-Succinyl-L-homoserine => L-Homocysteine. O-Succinyl-L-homoserine + Hydrogen sulfide <=> L-Homocysteine + Succinate (R01288, EC 2.5.1.48). Catalysed by cystathionine gamma-synthase: C3943_14615.
* L-Cysteine <=> Pyruvate. L-Cysteine + H2O <=> Hydrogen sulfide + Pyruvate + Ammonia (R00782, EC 4.4.1.13). Catalysed by cysteine-S-conjugate beta-lyase: C3943_14610; cysteine-S-conjugate beta-lyase: C3943_20985.
* 3-Sulfino-L-alanine => 3-Sulfinylpyruvate. 3-Sulfino-L-alanine + 2-Oxoglutarate <=> 3-Sulfinylpyruvate + L-Glutamate (R02619, EC 2.6.1.1). Catalysed by aspartate aminotransferase: C3943_09060.
* Mercaptopyruvate => Pyruvate. Mercaptopyruvate + Thioredoxin <=> Hydrogen sulfide + Pyruvate + Thioredoxin disulfide (R03105, EC 2.8.1.2). Catalysed by thiosulfate/3-mercaptopyruvate sulfurtransferase: C3943_09635.
* L-Cysteine <=> Mercaptopyruvate. L-Cysteine + 2-Oxoglutarate <=> Mercaptopyruvate + Glutamate (R00896, EC 2.6.1.1). Catalysed by aspartate aminotransferase: C3943_09060.
* L-Cysteate <=> 3-Sulfopyruvate. L-Cysteate + 2-Oxoglutarate <=> 3-Sulfopyruvate + L-Glutamate (R02433, EC 2.6.1.1). Catalysed by aspartate aminotransferase: C3943_09060.
* L-Cysteine <=> D-Cysteine (R00903, EC 5.1.1.10). Catalysed by amino-acid racemase: C3943_19865.
* L-Cystine => Thiocysteine. L-Cystine + H2O <=> Pyruvate + Ammonia + Thiocysteine (R02408, EC 4.4.1.13). Catalysed by cysteine-S-conjugate beta-lyase: C3943_14610; cysteine-S-conjugate beta-lyase: C3943_20985.
* L-Serine => Dehydroalanine. L-Serine <=> Dehydroalanine + H2O (R00590, EC 4.3.1.17). Catalysed by L-serine dehydratase: sdaAB (C3943_05905), sdaAA (C3943_05910).
* O-Phospho-L-serine <=> 3-Phosphonooxypyruvate. O-Phospho-L-serine + 2-Oxoglutarate <=> 3-Phosphonooxypyruvate + L-Glutamate (R04173, EC 2.6.1.52). Catalysed by phosphoserine aminotransferase: C3943_12655.
* 3-Phosphonooxypyruvate <=> 3-Phospho-D-glycerate. 3-Phospho-D-glycerate + NAD+ <=> 3-Phosphonooxypyruvate + NADH + H+ (R01513, EC 1.1.1.95). Catalysed by D-3-phosphoglycerate dehydrogenase / 2-oxoglutarate reductase: C3943_01380, C3943_22645.
* O-Phospho-L-serine => L-Cysteine. O-Phospho-L-serine + Hydrogen sulfide <=> L-Cysteine + Orthophosphate (R07274, EC 2.5.1.47). Catalysed by cysteine synthase: cysK, C3943_12245.
* L-Methionine S-oxide => L-Methionine. L-Methionine + Thioredoxin disulfide + H2O <=> L-Methionine S-oxide + Thioredoxin (R02025, EC 1.8.4.14). Catalysed by L-methionine (R)-S-oxide reductase: C3943_10055.
* (2R)-3-Sulfolactate <=> 3-Sulfopyruvate. (2R)-3-Sulfolactate + NAD+ <=> 3-Sulfopyruvate + NADH + H+ (R07136, EC 1.1.1.37). Catalysed by malate dehydrogenase: mdh (C3943_09560), mdh (C3943_10220), mdh (C3943_19215).

## Compounds on the reference map, across all species
S-Adenosyl-L-methionine; S-Adenosyl-L-homocysteine; Pyruvate; L-Alanine; L-Aspartate; Glutathione; Sulfate; L-Serine; L-Methionine; Sulfite; L-Cysteine; 2-Oxobutanoate; L-Homocysteine; 5'-Methylthioadenosine; 3-Phospho-D-glycerate; L-Homoserine; Hydrogen sulfide; Methanethiol; L-Aspartate 4-semialdehyde; L-Cystine; L-Cysteate; 3-Sulfino-L-alanine; D-Cysteine; Mercaptopyruvate; O-Acetyl-L-serine; O-Phospho-L-serine; O-Acetyl-L-homoserine; O-Succinyl-L-homoserine; S-Adenosylmethioninamine; 4-Methylthio-2-oxobutanoic acid; 1-Aminocyclopropane-1-carboxylate; L-Homocystine; Thiocysteine; Dehydroalanine; L-Cystathionine; (S)-2-Aminobutanoate; L-Methionine S-oxide; 4-Phospho-L-aspartate; 5-Methylthio-D-ribose; N-Formylmethionine; 3-Phosphonooxypyruvate; S-Inosyl-L-homocysteine; S-Ribosyl-L-homocysteine; S-Methyl-5-thio-D-ribose 1-phosphate; S-Methyl-5-thio-D-ribulose 1-phosphate; Nicotianamine; Aminoacyl-L-methionine; S-Glutathionyl-L-cysteine; 3-Sulfinylpyruvate; 3-Sulfopyruvate; 3-Mercaptolactate; S-Sulfo-L-cysteine; Ethylene; 3-(Methylthio)propanoate; Sulfur dioxide; 1-Deoxy-D-xylulose 5-phosphate; HSO3-; (S)-3-Sulfolactate; (2R)-3-Sulfolactate; 1,2-Dihydroxy-5-(methylthio)pent-1-en-3-one; 2,3-Diketo-5-methylthiopentyl-1-phosphate; 2-Hydroxy-3-keto-5-methylthiopentenyl-1-phosphate; N-Acyl-L-homoserine lactone; 5'-S-Methyl-5'-thioinosine; gamma-L-Glutamyl-L-2-aminobutyrate; Ophthalmate; S-Methyl-1-thio-D-xylulose 5-phosphate

Name of this pathway: Cysteine and methionine metabolism - Lysinibacillus sp. B2A1
KEGG pathway lyb00270
Class: Metabolism > Amino acid metabolism

Cysteine and methionine are sulfur-containing amino acids. Cysteine is synthesized from serine through different pathways in different organism groups. In bacteria and plants, cysteine is converted from serine (via acetylserine) by transfer of hydrogen sulfide. In animals, methionine-derived homocysteine is used as sulfur source and its condensation product with serine (cystathionine) is converted to cysteine. Cysteine is metabolized to pyruvate in multiple routes. Methionine is an essential amino acid, which animals cannot synthesize. In bacteria and plants, methionine is synthesized from aspartate. S-Adenosylmethionine (SAM), synthesized from methionine and ATP, is a methyl group donor in many important transfer reactions including DNA methylation for regulation of gene expression. SAM may also be used to regenerate methionine in the methionine salvage pathway.

## Modules complete in this genome
* Cysteine biosynthesis, serine => cysteine (M00021)
* Methionine biosynthesis, aspartate => homoserine => methionine (M00017)

## Related pathways
* Glycolysis / Gluconeogenesis; Alanine, aspartate and glutamate metabolism; Glycine, serine and threonine metabolism; Valine, leucine and isoleucine biosynthesis; Taurine and hypotaurine metabolism; Glutathione metabolism; Pyruvate metabolism; Propanoate metabolism; Pantothenate and CoA biosynthesis; Terpenoid backbone biosynthesis; Sulfur metabolism
